A KEGG organism pathway
Organism: Caldilinea aerophila (Prokaryotes > Bacteria > Chloroflexota > Caldilinea)
Genes are placed on KEGG's reference pathway by orthology. The organism may not use every step.

Reactions
* trans-Cinnamate => cis-3-(3-Carboxyethenyl)-3,5-cyclohexadiene-1,2-diol. trans-Cinnamate + Oxygen + NADH + H+ <=> cis-3-(3-Carboxyethenyl)-3,5-cyclohexadiene-1,2-diol + NAD+ (R06783, EC 1.14.12.19). Catalysed by 3-phenylpropionate/trans-cinnamate dioxygenase ferredoxin component: CLDAP_20390.
* 2-Hydroxy-2,4-pentadienoate => 4-Hydroxy-2-oxopentanoate. 2-Hydroxy-2,4-pentadienoate + H2O <=> 4-Hydroxy-2-oxopentanoate (R02601, EC 4.2.1.80). Catalysed by 2-keto-4-pentenoate hydratase: CLDAP_40920.
* 4-Hydroxy-2-oxopentanoate => Acetaldehyde. Acetaldehyde + Pyruvate <=> 4-Hydroxy-2-oxopentanoate (R00750, EC 4.1.3.39). Catalysed by 4-hydroxy 2-oxovalerate aldolase: CLDAP_40960.
* Acetaldehyde <=> Acetyl-CoA. Acetaldehyde + CoA + NAD+ <=> Acetyl-CoA + NADH + H+ (R00228, EC 1.2.1.10). Catalysed by acetaldehyde dehydrogenase: CLDAP_40970.
* 2-(1,2-Epoxy-1,2-dihydrophenyl)acetyl-CoA <=> 2-Oxepin-2(3H)-ylideneacetyl-CoA (R09837, EC 5.3.3.18). Catalysed by 2-(1,2-epoxy-1,2-dihydrophenyl)acetyl-CoA isomerase: paaG (CLDAP_01390).
* 3-Oxo-5,6-dehydrosuberyl-CoA => 5-Carboxy-2-pentenoyl-CoA. 3-Oxo-5,6-dehydrosuberyl-CoA + CoA <=> 5-Carboxy-2-pentenoyl-CoA + Acetyl-CoA (R09839, EC 2.3.1.223). Catalysed by 2-(1,2-epoxy-1,2-dihydrophenyl)acetyl-CoA isomerase: paaG.
* 5-Carboxy-2-pentenoyl-CoA => (3S)-3-Hydroxyadipyl-CoA. 5-Carboxy-2-pentenoyl-CoA + H2O <=> (3S)-3-Hydroxyadipyl-CoA (R06942, EC 4.2.1.17). Catalysed by enoyl-CoA hydratase: echA (CLDAP_07100).
* Phenylpropanoate => cis-3-(Carboxy-ethyl)-3,5-cyclo-hexadiene-1,2-diol. Phenylpropanoate + Oxygen + NADH + H+ <=> cis-3-(Carboxy-ethyl)-3,5-cyclo-hexadiene-1,2-diol + NAD+ (R06782, EC 1.14.12.19). Catalysed by 3-phenylpropionate/trans-cinnamate dioxygenase ferredoxin component: CLDAP_20390.
* Phenylpyruvate <=> L-Phenylalanine. L-Phenylalanine + 2-Oxoglutarate <=> Phenylpyruvate + L-Glutamate (R00694, EC 2.6.1.1, 2.6.1.9). Catalysed by aspartate aminotransferase: CLDAP_09290; aspartate aminotransferase: CLDAP_18850; histidinol-phosphate aminotransferase: hisC (CLDAP_22110), hisC (CLDAP_36640).
* 2-Phenylacetamide => Phenylacetic acid. 2-Phenylacetamide + H2O <=> Phenylacetic acid + Ammonia (R02540, EC 3.5.1.4). Catalysed by amidase: CLDAP_08410.
* L-Phenylalanine => 2-Phenylacetamide. L-Phenylalanine + Oxygen <=> 2-Phenylacetamide + CO2 (R00698, EC 1.11.1.21). Catalysed by catalase-peroxidase: katG (CLDAP_32520).
* L-Phenylalanine => Phenethylamine. L-Phenylalanine <=> Phenethylamine + CO2 (R00699, EC 4.1.1.28). Catalysed by aromatic-L-amino-acid/L-tryptophan decarboxylase: CLDAP_30940.

The pathway described above: Phenylalanine metabolism - Caldilinea aerophila
KEGG pathway cap00360
Class: Metabolism > Amino acid metabolism
